A KEGG organism pathway
Organism: Hymenobacter tibetensis (Prokaryotes > Bacteria > Bacteroidota > Hymenobacter)
Genes are placed on KEGG's reference pathway by orthology. The organism may not use every step.

## Reactions
5-Oxopentanoate <=> Glutarate. 5-Oxopentanoate + NAD+ + H2O <=> Glutarate + NADH + H+ (R02401, EC 1.2.1.20). Catalysed by succinate-semialdehyde dehydrogenase / glutarate-semialdehyde dehydrogenase: MTX78_09815.
Glutaryl-CoA => Crotonoyl-CoA. Glutaryl-CoA + Electron-transferring flavoprotein <=> Crotonoyl-CoA + Reduced electron-transferring flavoprotein + CO2 (R02488, EC 1.3.8.6). Catalysed by glutaryl-CoA dehydrogenase: MTX78_18680.
Acetoacetyl-CoA => Acetyl-CoA. 2 Acetyl-CoA <=> CoA + Acetoacetyl-CoA (R00238, EC 2.3.1.9). Catalysed by acetyl-CoA C-acetyltransferase: MTX78_09460.
L-2-Aminoadipate 6-semialdehyde <=> L-2-Aminoadipate (R13037). Catalysed by L-aminoadipate-semialdehyde dehydrogenase: MTX78_19130.
[Dihydrolipoyllysine-residue succinyltransferase] S-glutaryldihydrolipoyllysine => Glutaryl-CoA. Glutaryl-CoA + Enzyme N6-(dihydrolipoyl)lysine <=> CoA + [Dihydrolipoyllysine-residue succinyltransferase] S-glutaryldihydrolipoyllysine (R02571, EC 2.3.1.61). Catalysed by 2-oxoglutarate dehydrogenase E2 component (dihydrolipoamide succinyltransferase): MTX78_08530, odhB (MTX78_01280).
Enzyme N6-(dihydrolipoyl)lysine => Enzyme N6-(lipoyl)lysine. Enzyme N6-(dihydrolipoyl)lysine + NAD+ <=> Enzyme N6-(lipoyl)lysine + NADH + H+ (R07618, EC 1.8.1.4). Catalysed by dihydrolipoyl dehydrogenase: lpdA (MTX78_06480), lpdA (MTX78_01325).
4-Trimethylammoniobutanal => 4-Trimethylammoniobutanoate. 4-Trimethylammoniobutanal + NAD+ + H2O <=> 4-Trimethylammoniobutanoate + NADH + H+ (R03283, EC 1.2.1.3). Catalysed by aldehyde dehydrogenase (NAD+): MTX78_21175.

This pathway is Lysine degradation - Hymenobacter tibetensis.
KEGG pathway htb00310
Class: Metabolism > Amino acid metabolism
